Sulfur metabolism - Sanguibacter sp. HDW7
KEGG pathway sanw00920
Organism: Sanguibacter sp. HDW7 (Prokaryotes > Bacteria > Actinomycetota > Sanguibacter)
The steps and any description are KEGG's general ones. This genome's genes are matched to them by orthology.
Class: Metabolism > Energy metabolism

[Cysteine biosynthesis, serine => cysteine (module M00021, complete in this genome)]
1) L-Serine => O-Acetyl-L-serine. L-Serine + Acetyl-CoA <=> O-Acetyl-L-serine + CoA (R00586, EC 2.3.1.30). Catalysed by serine O-acetyltransferase: cysE (G7063_05615).
2) O-Acetyl-L-serine + Hydrogen sulfide => L-Cysteine. O-Acetyl-L-serine + Hydrogen sulfide <=> L-Cysteine + Acetate (R00897, EC 2.5.1.47). Catalysed by cysteine synthase: cysK (G7063_05620).

[Assimilatory sulfate reduction, sulfate => H2S (module M00176, partly present)]
1) Sulfate <=> Adenylyl sulfate. ATP + Sulfate <=> Diphosphate + Adenylyl sulfate (R00529, EC 2.7.7.4). Catalysed by sulfate adenylyltransferase subunit 1: G7063_10680; sulfate adenylyltransferase subunit 2: cysD (G7063_10675).
2) Adenylyl sulfate => 3'-Phosphoadenylyl sulfate. Reaction R00509. No gene is listed for this step.
3) 3'-Phosphoadenylyl sulfate => Sulfite. Thioredoxin + 3'-Phosphoadenylyl sulfate <=> Thioredoxin disulfide + Sulfite + Adenosine 3',5'-bisphosphate (R02021, EC 1.8.4.8). Catalysed by phosphoadenosine phosphosulfate reductase: G7063_10670.
4) Sulfite <=> Hydrogen sulfide. Hydrogen sulfide + 3 NADP+ + 3 H2O <=> Sulfite + 3 NADPH + 3 H+ (R00858, EC 1.8.1.2). Catalysed by sulfite reductase (NADPH) flavoprotein alpha-component: G7063_13850. Alternatively: Hydrogen sulfide + 6 Oxidized ferredoxin + 3 H2O <=> Sulfite + 6 Reduced ferredoxin + 6 H+ (R00859, EC 1.8.7.1). Catalysed by sulfite reductase (ferredoxin): G7063_10665.

[Further reactions]
- O-Succinyl-L-homoserine + Hydrogen sulfide => Succinate + L-Homocysteine. O-Succinyl-L-homoserine + Hydrogen sulfide <=> L-Homocysteine + Succinate (R01288, EC 2.5.1.48, 2.5.1.-). Catalysed by cystathionine gamma-synthase: G7063_09910; O-succinylhomoserine sulfhydrylase: G7063_13575.
- Thiosulfate => Sulfite. Thiosulfate + Cyanide ion <=> Sulfite + Thiocyanate (R01931, EC 2.8.1.1). Catalysed by thiosulfate/3-mercaptopyruvate sulfurtransferase: G7063_03390, G7063_08405.
- L-Homoserine => O-Succinyl-L-homoserine. Succinyl-CoA + L-Homoserine <=> CoA + O-Succinyl-L-homoserine (R01777, EC 2.3.1.46). Catalysed by homoserine O-acetyltransferase/O-succinyltransferase: G7063_12850.
- Alkanesulfonate => Sulfite. Alkanesulfonate + Reduced FMN + Oxygen <=> Aldehyde + FMN + Sulfite + H2O (R07210, EC 1.14.14.5). Catalysed by FMN reductase: G7063_07580.
- Methanesulfonic acid => Sulfite. Methanesulfonic acid + Reduced FMN + Oxygen <=> FMN + Sulfite + H2O + Formaldehyde (R10206, EC 1.14.14.34, 1.14.14.5). Catalysed by FMN reductase: G7063_07580.

[Other genes on the map]
- G7063_13385: sulfate ABC transporter substrate-binding protein [K23163]
- cysT (G7063_13390): sulfate ABC transporter permease subunit CysT [K02046]
- G7063_13395: sulfate ABC transporter permease [K02047]
- G7063_13400: sulfate ABC transporter ATP-binding protein [K02045; EC 7.3.2.3]
- G7063_11825: ABC transporter substrate-binding protein [K15553]
- G7063_11820: ABC transporter permease [K15554]
- G7063_11815: ABC transporter ATP-binding protein [K15555; EC 7.6.2.14]

[Modules complete in this genome]
- Cysteine biosynthesis, serine => cysteine (M00021)
